Carbohydrate-active enzymes of one genome, by CAZy family (locus or protein name [GenBank protein]).
Glycoside Hydrolases (GH) in 32 proteins; GlycosylTransferases (GT) in 36 proteins; Polysaccharide Lyases (PL) in 1 proteins; Carbohydrate Esterases (CE) in 1 proteins; Carbohydrate-Binding Modules (CBM) in 7 proteins

GH3 (1): Psefu_2909 [AEF22873.1]
GH5 (2): Psefu_0590 [AEF20570.1]; Psefu_3857 [AEF23813.1]
GH13 (4): Psefu_1808 [AEF21781.1]; Psefu_2203 [AEF22170.1]; Psefu_2792 [AEF22756.1]; Psefu_2815 [AEF22779.1]
GH15 (1): Psefu_3138 [AEF23101.1]
GH17 (1): Psefu_1919 [AEF21892.1]
GH17+GT2 (1): Psefu_3471 [AEF23433.1]
GH23 (4): Psefu_1394 [AEF21370.1]; Psefu_2562 [AEF22527.1]; Psefu_2923 [AEF22887.1]; Psefu_3013 [AEF22977.1]
GH23+CBM50+CBM50+CBM50 (1): Psefu_2257 [AEF22224.1]
GH28 (1): Psefu_3160 [AEF23123.1]
GH33 (1): Psefu_0070 [AEF20057.1]
GH50 (1): Psefu_3340 [AEF23302.1]
GH73 (1): Psefu_3098 [AEF23062.1]
GH77 (1): Psefu_2791 [AEF22755.1]
GH103 (2): Psefu_3463 [AEF23425.1]; Psefu_3624 [AEF23585.1]
GH104 (1): Psefu_0591 [AEF20571.1]
GH186 (2): Psefu_1145 [AEF21122.1]; Psefu_3201 [AEF23163.1]
GHnc (2): Psefu_2725 [AEF22690.1]; Psefu_3623 [AEF23584.1]
GT1 (1): Psefu_2394 [AEF22360.1]
GT2 (10): Psefu_0461 [AEF20444.1]; Psefu_1685 [AEF21659.1]; Psefu_2798 [AEF22762.1]; Psefu_3202 [AEF23164.1]; Psefu_3783 [AEF23740.1]; Psefu_3788 [AEF23744.1]; Psefu_4183 [AEF24135.1]; Psefu_3785 [AEF23742.1]; Psefu_3882 [AEF23838.1]; Psefu_4175 [AEF24129.1]
GT4 (3): Psefu_3782 [AEF23739.1]; Psefu_4189 [AEF24141.1]; Psefu_3372 [AEF23334.1]
GT5 (1): Psefu_2789 [AEF22753.1]
GT9 (2): Psefu_4190 [AEF24142.1]; Psefu_4191 [AEF24143.1]
GT19 (1): Psefu_3419 [AEF23381.1]
GT20 (1): Psefu_2669 [AEF22634.1]
GT26 (2): Psefu_1682 [AEF21656.1]; Psefu_1684 [AEF21658.1]
GT28 (1): Psefu_3565 [AEF23527.1]
GT30 (1): Psefu_4161 [AEF24116.1]
GT35 (1): Psefu_2824 [AEF22788.1]
GT41 (1): Psefu_3916 [AEF23872.1]
GT51 (3): Psefu_0857 [AEF20835.1]; Psefu_0181 [AEF20167.1]; Psefu_0421 [AEF20404.1]
GT84+GH189+GH94 (1): Psefu_2195 [AEF22163.1]
GT104 (1): Psefu_2676 [AEF22641.1]
GT119 (2): Psefu_3566 [AEF23528.1]; Psefu_3625 [AEF23586.1]
GTnc (3): Psefu_2340 [AEF22307.1]; Psefu_1554 [AEF21530.1]; Psefu_1690 [AEF21664.1]
PL5 (1): Psefu_3890 [AEF23846.1]
CE11 (1): Psefu_3559 [AEF23521.1]
CBM48+GH13 (3): Psefu_2790 [AEF22754.1]; Psefu_2794 [AEF22758.1]; Psefu_2813 [AEF22777.1]
CBM50 (3): Psefu_0045 [AEF20032.1]; Psefu_4109 [AEF24064.1]; Psefu_3399 [AEF23361.1]

Together, these records describe Pseudomonas fulva 12-X.